FMN biosynthesis in Trichoderma longibrachiatum ATCC 18648

Class: Cofactor biosynthesis. Proteins placed by automatic annotation (unreviewed entries).

Sub-pathway: FMN from riboflavin (ATP route)
Step 1 of 1: riboflavin kinase (EC 2.7.1.26). Genes: M440DRAFT_1335020 (A0A2T4C1S9), M440DRAFT_1391068 (A0A2T4C8J5)
  riboflavin + ATP = FMN + ADP + H(+) [RHEA:14357]
